APH1A
Organism: Homo sapiens
Evidence: text mining, prediction, high-throughput screens or automatic expansion of pathway diagrams; not curated as such by hand
Identifier: Q96BI3
Protein name: Gamma-secretase subunit APH-1A

Text-mined or predicted regulation:
- Transcription factors without a cited paper, each regulates transcription of APH1A: CEBPB, CTCF, MAFK, POLR3A, RAD21, RFX5, SMC3, TFAP2A, TFAP2C [ENCODE-distal]; ZBTB11 [ReMap, DoRothEA confidence D]